EMBL GEMs Buchnera aphidicola Schlechtendalia chinensis SC: Murein Recycling
Organism: Buchnera aphidicola Schlechtendalia chinensis SC
11 reactions and 4 genes.
The model file names no subsystems; reactions are grouped by the subsystem or pathway that their identifiers have in BiGG, VMH, KEGG or MetaCyc, so a group may be only a fragment of its pathway.

reaction | equation | compartment | EC | gene rule | PMID
D alanine D alanine dipeptidase | D-Alanyl-D-alanine + H2O => 2 D-Alanine | periplasm | 3.4.13.22 | - | -
Murein D,D-endopeptidase (murein4px4px4p) (periplasm) | H2O + Three disacharide linked murein units (tetrapeptide crosslinked tetrapeptide (A2pm->D-ala) & tetrapeptide corsslinked tetrapeptide (A2pm->D-ala)) (middle of chain) => Three disacharide linked murein units (tetrapeptide crosslinked tetrapeptide (A2pm->D-ala), one uncrosslinked tetrapaptide) (middle of chain) | periplasm | - | - | -
Murein lytic transglycosylase (murein4px4p4p) (periplasm) | Three disacharide linked murein units (tetrapeptide crosslinked tetrapeptide (A2pm->D-ala), one uncrosslinked tetrapaptide) (middle of chain) => N-Acetyl-D-glucosamine(anhydrous)N-Acetylmuramyl-tetrapeptide + Two disacharide linked murein units, tetrapeptide corsslinked tetrapeptide (A2pm->D-ala) (middle of chain) | periplasm | - | WP_075474135.1 or WP_075474294.1 | -
N-Acetyl-D-glucosamine(anhydrous)N-Acetylmuramyl-tetrapeptide amidase (periplasm) | N-Acetyl-D-glucosamine(anhydrous)N-Acetylmuramyl-tetrapeptide + H2O => L-alanine-D-glutamate-meso-2,6-diaminoheptanedioate-D-alanine + N-Acetyl-D-glucosamine(anhydrous)N-Acetylmuramic acid | periplasm | - | WP_082252575.1 | -
Tetrapeptide L,D-carboxypeptidase (periplasm) | L-alanine-D-glutamate-meso-2,6-diaminoheptanedioate-D-alanine + H2O => L-alanine-D-glutamate-meso-2,6-diaminoheptanedioate + D-Alanine | periplasm | - | - | -
Murein D,D-endopeptidase (murein4px4p) (periplasm) | H2O + Two disacharide linked murein units, tetrapeptide corsslinked tetrapeptide (A2pm->D-ala) (middle of chain) => Two linked disacharide tetrapeptide murein units (uncrosslinked, middle of chain) | periplasm | - | - | -
Murein lytic transglycosylase (murein4p4p) (periplasm) | Two linked disacharide tetrapeptide murein units (uncrosslinked, middle of chain) => 2 N-Acetyl-D-glucosamine(anhydrous)N-Acetylmuramyl-tetrapeptide | periplasm | - | WP_075474135.1 or WP_075474294.1 | -
Murein L,D-endopeptidase (murein5px3p) (periplasm) | H2O + Two disacharide linked murein units, pentapeptide corsslinked tripeptide (A2pm->A2pm) (middle of chain) => Two linked disacharide pentapeptide and tripeptide murein units (uncrosslinked, middle of chain) | periplasm | - | WP_075474195.1 | -
Murein lytic transglycosylase (murein4p3p) (periplasm) | Two linked disacharide tetrapeptide and tripeptide murein units (uncrosslinked, middle of chain) => N-Acetyl-D-glucosamine(anhydrous)N-Acetylmuramyl-tripeptide + N-Acetyl-D-glucosamine(anhydrous)N-Acetylmuramyl-tetrapeptide | periplasm | - | WP_075474135.1 or WP_075474294.1 | -
N-Acetyl-D-glucosamine(anhydrous)N-Acetylmuramyl-tripeptide amidase (periplasm) | N-Acetyl-D-glucosamine(anhydrous)N-Acetylmuramyl-tripeptide + H2O => L-alanine-D-glutamate-meso-2,6-diaminoheptanedioate + N-Acetyl-D-glucosamine(anhydrous)N-Acetylmuramic acid | periplasm | - | WP_082252575.1 | -
Murein lytic transglycosylase (murein3p3p) (periplasm) | Two linked disacharide tripeptide murein units (uncrosslinked, middle of chain) => 2 N-Acetyl-D-glucosamine(anhydrous)N-Acetylmuramyl-tripeptide | periplasm | - | WP_075474135.1 or WP_075474294.1 | -